# Chromatin organisation > nucleosome remodeling > SWR1 chromatin remodeling complex > SWR1/NuA4-complexes shared module > recruitment factor component SWC4

Organism: Calamus simplicifolius
Source: MapMan bin assignment (PLAZA 5.0)

Genes assigned to this bin (1):
- CALSI_Maker00012588

Identifier: 12.4.4.7.3
Parent bin: Chromatin organisation > nucleosome remodeling > SWR1 chromatin remodeling complex > SWR1/NuA4-complexes shared module
